Lanosterol biosynthesis in Exidia glandulosa HHB12029

Class: Terpene metabolism. Proteins placed by automatic annotation (unreviewed entries).

Sub-pathway: lanosterol from farnesyl diphosphate
Step 1 of 3: squalene synthase (EC 2.5.1.21). Genes: EXIGLDRAFT_839908 (A0A165EQY3)
  2 (2E,6E)-farnesyl diphosphate + NADH + H(+) = squalene + 2 diphosphate + NAD(+) [RHEA:32299]
  2 (2E,6E)-farnesyl diphosphate + NADPH + H(+) = squalene + 2 diphosphate + NADP(+) [RHEA:32295]
